Organism: Streptomyces colonosanans. Proteins placed by automatic annotation (unreviewed entries).

Member: CDP-diacylglycerol--glycerol-3-phosphate 1-phosphatidyltransferase (EC 2.7.8.5). Genes: BIV24_30645 (A0A1S2NT00)
  a CDP-1,2-diacyl-sn-glycerol + sn-glycerol 3-phosphate = a 1,2-diacyl-sn-glycero-3-phospho-(1'-sn-glycero-3'-phosphate) + CMP + H(+) [RHEA:12593]
Other members. Genes: BIV24_30305 (A0A1S2NTG7)

Pathway: phospholipid metabolism (lipid metabolism) in Streptomyces colonosanans.
